# Methane metabolism - Microbacterium neungamense
KEGG pathway mnf00680
Organism: Microbacterium neungamense (Prokaryotes > Bacteria > Actinomycetota > Microbacterium)
Genes are placed on KEGG's reference pathway by orthology. The organism may not use every step.
Class: Metabolism > Energy metabolism

Methane is metabolized principally by methanotrophs and methanogens in the global carbon cycle. Methanotrophs consume methane as the only source of carbon, while methanogens produce methane as a metabolic byproduct. Methylotrophs, which are microorganisms that can obtain energy for growth by oxidizing one-carbon compounds, such as methanol and methane, are situated between methanotrophs and methanogens. Methanogens can obtain energy for growth by converting a limited number of substrates to methane under anaerobic conditions. Three types of methanogenic pathways are known: CO2 to methane, methanol to methane, and acetate to methane. Methanogens use 2-mercaptoethanesulfonate (CoM; coenzyme M) as the terminal methyl carrier in methanogenesis and have four enzymes for CoM biosynthesis. Coenzyme B-Coenzyme M heterodisulfide reductase (Hdr), requiring for the final reaction steps of methanogenic pathway, is divided into two types: cytoplasmic HdrABC in most methanogens and membrane-bound HdrED in Methanosarcina species. In methanotrophs and methyltrophs methane is oxidized to form formaldehyde, which is at the diverging point for further oxidation to CO2 for energy source and assimilation for biosynthesis. There are three pathways that convert formaldehyde to C2 or C3 compounds: serine pathway, ribulose monophosphate pathway, and xylulose monophosphate pathway. The first two pathways are found in prokaryotes and the third is found in yeast. As a special case of methylotrophs, various amines can be used as carbon sources in trimethylamine metabolism.

Serine biosynthesis, glycerate-3P => serine (module M00020, complete in this genome):
1) 3-Phospho-D-glycerate => 3-Phosphonooxypyruvate. 3-Phospho-D-glycerate + NAD+ <=> 3-Phosphonooxypyruvate + NADH + H+ (R01513, EC 1.1.1.95). Catalysed by D-3-phosphoglycerate dehydrogenase / 2-oxoglutarate reductase: JSY13_05230, JSY13_11275.
2) 3-Phosphonooxypyruvate => O-Phospho-L-serine. O-Phospho-L-serine + 2-Oxoglutarate <=> 3-Phosphonooxypyruvate + L-Glutamate (R04173, EC 2.6.1.52). Catalysed by phosphoserine aminotransferase: JSY13_09505.
3) O-Phospho-L-serine => L-Serine. O-Phospho-L-serine + H2O <=> L-Serine + Orthophosphate (R00582, EC 3.1.3.3). Catalysed by phosphoserine phosphatase: serB (JSY13_06975).

Formaldehyde assimilation, ribulose monophosphate pathway (module M00345, partly present):
1) D-Ribulose 5-phosphate + Formaldehyde => D-arabino-Hex-3-ulose 6-phosphate. Reaction R05338. No gene is listed for this step.
2) D-arabino-Hex-3-ulose 6-phosphate => D-Fructose 6-phosphate. Reaction R05339. No gene is listed for this step.
3) D-Fructose 6-phosphate => D-Fructose 1,6-bisphosphate. ATP + D-Fructose 6-phosphate <=> ADP + D-Fructose 1,6-bisphosphate (R00756, EC 2.7.1.11). Catalysed by ATP-dependent phosphofructokinase / diphosphate-dependent phosphofructokinase: JSY13_04695.
4) D-Fructose 1,6-bisphosphate <=> D-Glyceraldehyde 3-phosphate. D-Fructose 1,6-bisphosphate <=> Glycerone phosphate + D-Glyceraldehyde 3-phosphate (R01068, EC 4.1.2.13). Catalysed by fructose-bisphosphate aldolase, class II: fbaA (JSY13_03310).

Further reactions:
- Glycine => L-Serine. 5,10-Methylenetetrahydrofolate + Glycine + H2O <=> Tetrahydrofolate + L-Serine (R00945, EC 2.1.2.1). Catalysed by glycine hydroxymethyltransferase: JSY13_02640.
- 2-Phospho-D-glycerate <=> Phosphoenolpyruvate. 2-Phospho-D-glycerate <=> Phosphoenolpyruvate + H2O (R00658, EC 4.2.1.11). Catalysed by enolase 1/2/3: eno (JSY13_03150).
- Phosphoenolpyruvate => Oxaloacetate. Orthophosphate + Oxaloacetate <=> H2O + Phosphoenolpyruvate + CO2 (R00345, EC 4.1.1.31). Catalysed by phosphoenolpyruvate carboxylase: JSY13_03065.
- Oxaloacetate => (S)-Malate. (S)-Malate + NAD+ <=> Oxaloacetate + NADH + H+ (R00342, EC 1.1.1.37). Catalysed by malate dehydrogenase: JSY13_01245.
- Acetate <=> Acetyl phosphate. ATP + Acetate <=> ADP + Acetyl phosphate (R00315, EC 2.7.2.1). Catalysed by acetate kinase: JSY13_09985.
- Acetyl phosphate <=> Acetyl-CoA. Acetyl-CoA + Orthophosphate <=> CoA + Acetyl phosphate (R00230, EC 2.3.1.8). Catalysed by phosphate acetyltransferase: pta (JSY13_09990).
- Acetate <=> Acetyl-CoA. ATP + Acetate + CoA <=> AMP + Diphosphate + Acetyl-CoA (R00235, EC 6.2.1.1). Catalysed by acetyl-CoA synthetase: acs (JSY13_09850).
- (2R)-O-Phospho-3-sulfolactate => (2R)-3-Sulfolactate. (2R)-O-Phospho-3-sulfolactate + H2O <=> (2R)-3-Sulfolactate + Orthophosphate (R05789, EC 3.1.3.71). Catalysed by 2-phosphosulfolactate phosphatase: JSY13_01925.
- (2R)-3-Sulfolactate => 3-Sulfopyruvate. (2R)-3-Sulfolactate + NAD+ <=> 3-Sulfopyruvate + NADH + H+ (R07136, EC 1.1.1.37). Catalysed by malate dehydrogenase: JSY13_01245.
- D-Fructose 1,6-bisphosphate => D-Fructose 6-phosphate. D-Fructose 1,6-bisphosphate + H2O <=> D-Fructose 6-phosphate + Orthophosphate (R00762, EC 3.1.3.11). Catalysed by fructose-1,6-bisphosphatase II: glpX (JSY13_03315).
- L-Serine => 5,10-Methylenetetrahydromethanopterin. L-Serine + 5,6,7,8-Tetrahydromethanopterin <=> 5,10-Methylenetetrahydromethanopterin + Glycine + H2O (R09099, EC 2.1.2.1). Catalysed by glycine hydroxymethyltransferase: JSY13_02640.
- 2-Phospho-D-glycerate <=> 3-Phospho-D-glycerate (R01518, EC 5.4.2.11). Catalysed by 2,3-bisphosphoglycerate-dependent phosphoglycerate mutase: JSY13_09685.

Compounds on the reference map, across all species:
CO2; Pyruvate; Acetyl-CoA; Acetate; Oxaloacetate; Glycine; Glyoxylate; Formate; L-Serine; Formaldehyde; Phosphoenolpyruvate; L-Tyrosine; D-Fructose 6-phosphate; Tetrahydrofolate; Glycerone phosphate; D-Glyceraldehyde 3-phosphate; Methanol; 5,10-Methylenetetrahydrofolate; (S)-Malate; Hydroxypyruvate; Glycerone; 3-Phospho-D-glycerate; D-Ribulose 5-phosphate; Methylamine; Acetyl phosphate; D-Xylulose 5-phosphate; CO; D-Glycerate; 2-Oxoadipate; D-Fructose 1,6-bisphosphate; Tyramine; Dimethylamine; Trimethylamine; Sulfoacetaldehyde; 2-Phospho-D-glycerate; Methanofuran; Coenzyme F420; Formylmethanofuran; O-Phospho-L-serine; S-Formylglutathione; N-Methyl-L-glutamate; Reduced coenzyme F420; Trimethylamine N-oxide; 5,6,7,8-Tetrahydromethanopterin; 5-Formyl-5,6,7,8-tetrahydromethanopterin; Methane; 3-Phosphonooxypyruvate; Coenzyme M; 2-(Methylthio)ethanesulfonate; 5,10-Methenyltetrahydromethanopterin; L-Malyl-CoA; 5,10-Methylenetetrahydromethanopterin; 5-Methyl-5,6,7,8-tetrahydromethanopterin; Coenzyme B; 5-Amino-6-(1-D-ribitylamino)uracil; Coenzyme M 7-mercaptoheptanoylthreonine-phosphate heterodisulfide; 3-Sulfopyruvate; D-arabino-Hex-3-ulose 6-phosphate; (2R)-O-Phospho-3-sulfolactate; (2R)-3-Sulfolactate; S-(Hydroxymethyl)glutathione; (R)-(Homo)2-citrate; 2-Oxopimelate; 2-Oxosuberate; 7-Oxoheptanoic acid; 7-Mercaptoheptanoic acid; 7-Mercaptoheptanoylthreonine; (-)-threo-Iso(homo)2-citrate; (R)-(Homo)3-citrate; (-)-threo-Iso(homo)3-citrate; 5-Methyl-H4SPT; Tetrahydrosarcinapterin; Coenzyme F420-3; Coenzyme F420-1; Coenzyme F420-0; 7,8-Didemethyl-8-hydroxy-5-deazariboflavin; (2S)-Lactyl-2-diphospho-5'-guanosine; (2S)-2-Phospholactate; cis-(Homo)2-aconitate; cis-(Homo)3-aconitate; gamma-Glutamyltyramine; (5-Formylfuran-3-yl)methyl phosphate; [5-(Aminomethyl)furan-3-yl]methyl phosphate; [5-(Aminomethyl)furan-3-yl]methyl diphosphate; (4-{4-[2-(gamma-L-Glutamylamino)ethyl]phenoxymethyl}furan-2-yl)methanamine; 5-Amino-5-(4-hydroxybenzyl)-6-(D-ribitylimino)-5,6-dihydrouracil; Dehydro coenzyme F420-0; Enolpyruvoyl-2-diphospho-5'-guanosine

Modules complete in this genome:
- Serine biosynthesis, glycerate-3P => serine (M00020)

Related pathways:
- Glycolysis / Gluconeogenesis; Pentose phosphate pathway; Glycine, serine and threonine metabolism; Lysine biosynthesis; Glyoxylate and dicarboxylate metabolism; Other carbon fixation pathways; Riboflavin metabolism; Folate biosynthesis; Nitrogen metabolism; Sulfur metabolism
